Pathway: Linoleic acid metabolism - Falco rusticolus (gyrfalcon)
KEGG pathway frs00591
Organism: Falco rusticolus (gyrfalcon) (Eukaryotes > Animals > Birds > Falconiformes)
The steps and any description are KEGG's general ones. This genome's genes are matched to them by orthology.
Only part of this genome's gene assignments is listed here.
Class: Metabolism > Lipid metabolism

## Reactions
  Phosphatidylcholine => Linoleate. Phosphatidylcholine + H2O <=> 1-Acyl-sn-glycero-3-phosphocholine + Linoleate (R07064, EC 3.1.1.4). Catalysed by secretory phospholipase A2: PLA2G12A (119145029), 119145319, PLA2G10 (119146885), 119149266, PLA2G12B (119153327), PLA2G1B (119154127); phospholipase B1, membrane-associated: PLB1 (119156256); cytosolic phospholipase A2: PLA2G4F (119150797); calcium-independent phospholipase A2: PLA2G6 (119148810).
  Linoleate => 9(10)-EpOME. Linoleate + Oxygen + NADPH + H+ <=> 9(10)-EpOME + NADP+ + H2O (R07055, EC 1.14.14.1). Catalysed by cytochrome P450 family 2 subfamily C: 119153455; cytochrome P450 family 3 subfamily A: 119146476.
  Linoleate => 12(13)-EpOME. Linoleate + Oxygen + NADPH + H+ <=> 12(13)-EpOME + NADP+ + H2O (R07056, EC 1.14.14.1). Catalysed by cytochrome P450 family 2 subfamily C: 119153455; cytochrome P450 family 3 subfamily A: 119146476.
